Riboflavin biosynthesis in Pleomassaria siparia CBS 279.74

Class: Cofactor biosynthesis. Proteins placed by automatic annotation (unreviewed entries).

Sub-pathway: 2-hydroxy-3-oxobutyl phosphate from D-ribulose 5-phosphate
Step 1 of 1: 3,4-dihydroxy-2-butanone-4-phosphate synthase (EC 4.1.99.12). Genes: K504DRAFT_458464 (A0A6G1K2A3)
  D-ribulose 5-phosphate = (2S)-2-hydroxy-3-oxobutyl phosphate + formate + H(+) [RHEA:18457]

Sub-pathway: riboflavin from 2-hydroxy-3-oxobutyl phosphate and 5-amino-6-(D-ribitylamino)uracil
Step 1 of 2: 6,7-dimethyl-8-ribityllumazine synthase (EC 2.5.1.78). Genes: K504DRAFT_508572 (A0A6G1JRK8)
  (2S)-2-hydroxy-3-oxobutyl phosphate + 5-amino-6-(D-ribitylamino)uracil = 6,7-dimethyl-8-(1-D-ribityl)lumazine + phosphate + 2 H2O + H(+) [RHEA:26152]
